N(7)-methylguanine-tRNA biosynthesis in Nocardia nova

Class: tRNA modification. Proteins placed by automatic annotation (unreviewed entries).

Member: tRNA (guanine(46)-N(7))-methyltransferase (EC 2.1.1.33). Genes: trmB (C5F51_00490, A0A2S6AEQ7)
  guanosine(46) in tRNA + S-adenosyl-L-methionine = N(7)-methylguanosine(46) in tRNA + S-adenosyl-L-homocysteine [RHEA:42708]
